A/V-type ATP synthase in Sneathia vaginalis SN35

Genome GCF_000973085.1 (Fusobacteriota); 7 of 8 orthologous groups present.

- NtpA, Archaeal/vacuolar-type H+-ATPase catalytic subunit A/Vma1 (COG1155; EC 7.1.2.2): VC03_RS01490 (WP_084710335.1, 586 aa)
- NtpB, Archaeal/vacuolar-type H+-ATPase subunit B/Vma2 (COG1156; EC 7.1.2.2): VC03_RS01495 (WP_046328353.1, 459 aa)
- NtpI, Archaeal/vacuolar-type H+-ATPase subunit I/STV1 (COG1269; EC 7.1.2.2): VC03_RS01465 (WP_046328348.1, 640 aa)
- NtpE, Archaeal/vacuolar-type H+-ATPase subunit E/Vma4 (COG1390; EC 7.1.2.2): VC03_RS01475 (WP_046328350.1, 180 aa)
- NtpD, Archaeal/vacuolar-type H+-ATPase subunit D/Vma8 (COG1394; EC 7.1.2.2): VC03_RS01500 (WP_046328354.1, 209 aa)
- NtpF, Archaeal/vacuolar-type H+-ATPase subunit F/Vma7 (COG1436; EC 7.1.2.2): VC03_RS01485 (WP_046328352.1, 109 aa)
- NtpC, Archaeal/vacuolar-type H+-ATPase subunit C/Vma6 (COG1527; EC 7.1.2.2): VC03_RS01480 (WP_046328351.1, 302 aa)
Not found in this genome: NtpH (COG2811)
